Organism: Desulforamulus ruminis DSM 2154. Proteins placed by automatic annotation (unreviewed entries).

Sub-pathway: L-tryptophan from chorismate
Step 1 of 5: anthranilate synthase (EC 4.1.3.27). Genes: trpE (Desru_1359, F6DPQ5)
  chorismate + L-glutamine = anthranilate + pyruvate + L-glutamate + H(+) [RHEA:21732]
Step 2 of 5: anthranilate phosphoribosyltransferase (EC 2.4.2.18). Genes: trpD (Desru_1361, F6DPQ7)
  N-(5-phospho-beta-D-ribosyl)anthranilate + diphosphate = 5-phospho-alpha-D-ribose 1-diphosphate + anthranilate [RHEA:11768]
Step 3 of 5: phosphoribosylanthranilate isomerase (EC 5.3.1.24). Genes: trpF (Desru_1363, F6DPQ9)
  N-(5-phospho-beta-D-ribosyl)anthranilate = 1-(2-carboxyphenylamino)-1-deoxy-D-ribulose 5-phosphate [RHEA:21540]
Step 4 of 5: indole-3-glycerol-phosphate synthase (EC 4.1.1.48). Genes: trpC (Desru_1362, F6DPQ8)
  1-(2-carboxyphenylamino)-1-deoxy-D-ribulose 5-phosphate + H(+) = (1S,2R)-1-C-(indol-3-yl)glycerol 3-phosphate + CO2 + H2O [RHEA:23476]
Step 5 of 5: tryptophan synthase (EC 4.2.1.20). Genes: trpB (Desru_1364, F6DPR0), trpA (Desru_1365, F6DPR1)
  (1S,2R)-1-C-(indol-3-yl)glycerol 3-phosphate + L-serine = D-glyceraldehyde 3-phosphate + L-tryptophan + H2O [RHEA:10532]

Pathway: L-tryptophan biosynthesis (amino-acid biosynthesis) in Desulforamulus ruminis DSM 2154.
